MapMan bin: Protein biosynthesis > aminoacyl-tRNA synthetase activities > threonine-tRNA ligase
Species: Carica papaya
Database: MapMan bin assignment (PLAZA 5.0)
Identifier: 17.2.19
Parent bin: Protein biosynthesis > aminoacyl-tRNA synthetase activities

Genes assigned to this bin (2):
- Cpa.g.sc136.10
- Cpa.g.sc258.12
